Pyrimidine metabolism in Pseudactinobacillus ducreyi
Subsystem of 730.57 (emmamglass/PATHGENN), a genome-scale metabolic model of Pseudactinobacillus ducreyi. It holds 66 reactions and 40 genes.
The model file names no subsystems; reactions are grouped by the subsystem or pathway that their identifiers have in BiGG, VMH, KEGG or MetaCyc, so a group may be only a fragment of its pathway.
Gene identifiers with a prefix, such as amt:Amet_0542, appear to be sequence matches in KEGG and can belong to other species.

1. 5'-Nucleotidase (Dcmp), EC 3.1.3.-, 3.1.3.5
   dCMP + H2O -> Deoxycytidine + Phosphate  (cytosol)
   Genes: amt:Amet_0542 or hdu:HD_0758 or hdu:HD_1029 or bih:BIP78_1623 or asi:ASU2_03130

2. Deoxycytidine aminohydrolase, EC 3.5.4.14, 3.5.4.5
   H2O + H+ + Deoxycytidine <-> NH3 + Deoxyuridine  (cytosol)
   Genes: hdu:HD_0979

3. deoxyuridine:orthophosphate 2-deoxy-D-ribosyltransferase, EC 2.4.2.1, 2.4.2.23, 2.4.2.3
   Phosphate + Deoxyuridine <-> Uracil + deoxyribose-1-phosphate  (cytosol)
   Genes: mht:D648_25300 or hdu:HD_0889

4. Uridine:Phosphate Alpha-D-Ribosyltransferase, EC 2.4.2.2, 2.4.2.3
   Phosphate + Uridine <-> Uracil + Ribose 1-phosphate  (cytosol)
   Genes: mht:D648_25300

5. UMP diphosphorylase, EC 2.4.2.9
   Uracil + PRPP -> PPi + H+ + UMP  (cytosol)
   Genes: hdu:HD_1178 or hdu:HD_1181

6. Rxnqt-4150, EC 3.1.3.5
   UMP + H2O -> Uridine + Phosphate  (cytosol)
   Genes: amt:Amet_0542 or hdu:HD_0758 or hdu:HD_1029 or bih:BIP78_1623 or asi:ASU2_03130

7. ITP:uridine 5'-phosphotransferase, EC 2.7.1.48
   ITP + Uridine <-> H+ + IDP + UMP  (cytosol)
   Genes: hdu:HD_1660

8. ITP:cytidine 5'-phosphotransferase, EC 2.7.1.48
   ITP + Cytidine <-> CMP + H+ + IDP  (cytosol)
   Genes: hdu:HD_1660

9. Ump Kinase, EC 2.7.4.14, 2.7.4.22, 2.7.4.4
   ATP + H+ + UMP <-> UDP + ADP  (cytosol)
   Genes: hdu:HD_1597 or hdu:HD_1351

10. dUTP:uridine 5'-phosphotransferase, EC 2.7.1.48
   Uridine + dUTP <-> H+ + UMP + dUDP  (cytosol)
   Genes: hdu:HD_1660

11. dGTP:uridine 5'-phosphotransferase, EC 2.7.1.48
   dGTP + Uridine <-> H+ + UMP + dGDP  (cytosol)
   Genes: hdu:HD_1660

12. GTP:uridine 5'-phosphotransferase, EC 2.7.1.48
   GTP + Uridine <-> GDP + H+ + UMP  (cytosol)
   Genes: hdu:HD_1660

13. UTP:uridine 5'-phosphotransferase, EC 2.7.1.48
   UTP + Uridine <-> UDP + H+ + UMP  (cytosol)
   Genes: hdu:HD_1660

14. dCTP:uridine 5'-phosphotransferase, EC 2.7.1.48
   Uridine + dCTP <-> H+ + UMP + dCDP  (cytosol)
   Genes: hdu:HD_1660

15. dTTP:uridine 5'-phosphotransferase, EC 2.7.1.48
   Uridine + TTP <-> H+ + UMP + dTDP  (cytosol)
   Genes: hdu:HD_1660

16. ATP:uridine 5'-phosphotransferase, EC 2.7.1.48
   ATP + Uridine <-> ADP + H+ + UMP  (cytosol)
   Genes: hdu:HD_1660

17. dATP:uridine 5'-phosphotransferase, EC 2.7.1.48
   dATP + Uridine <-> H+ + UMP + dADP  (cytosol)
   Genes: hdu:HD_1660

18. dATP:cytidine 5'-phosphotransferase, EC 2.7.1.48
   dATP + Cytidine <-> CMP + H+ + dADP  (cytosol)
   Genes: hdu:HD_1660

19. dTTP:cytidine 5'-phosphotransferase, EC 2.7.1.48
   TTP + Cytidine <-> dTDP + CMP + H+  (cytosol)
   Genes: hdu:HD_1660

20. Dtdp Phosphotransferase, EC 2.7.4.6
   ATP + dTDP <-> ADP + TTP  (cytosol)
   Genes: hdu:HD_1053

21. Thymidylate Kinase, EC 2.7.4.12, 2.7.4.13, 2.7.4.9
   ATP + H+ + dTMP <-> ADP + dTDP  (cytosol)
   Genes: hdu:HD_1933

22. 2'-Deoxycytidine diphosphate:oxidized-thioredoxin 2'-oxidoreductase, EC 1.17.4.1
   CDP + trdrd <-> dCDP + H2O + trdox  (cytosol)
   Genes: hdu:HD_1731 or hdu:HD_1732

23. dCTP:cytidine 5'-phosphotransferase, EC 2.7.1.48
   dCTP + Cytidine <-> CMP + H+ + dCDP  (cytosol)
   Genes: hdu:HD_1660

24. Dcdp Phosphotransferase, EC 2.7.4.6
   ATP + dCDP <-> ADP + dCTP  (cytosol)
   Genes: hdu:HD_1053

25. Dctp Deaminase, EC 3.5.4.13
   dCTP + H2O + H+ <-> dUTP + NH3  (cytosol)
   Genes: hdu:HD_1661

26. Dutp Pyrophosphatase, EC 3.6.1.19, 3.6.1.23
   H2O + dUTP -> PPi + 2 H+ + dUMP  (cytosol)
   Genes: hdu:HD_0734 or cst:CLOST_0588 or hdu:HD_1348

27. 5'-Nucleotidase (Dump), EC 3.1.3.5
   dUMP + H2O -> Deoxyuridine + Phosphate  (cytosol)
   Genes: amt:Amet_0542 or hdu:HD_0758 or hdu:HD_1029 or bih:BIP78_1623 or asi:ASU2_03130

28. ATP:deoxyuridine 5'-phosphotransferase, EC 2.7.1.21
   ATP + Deoxyuridine <-> ADP + H+ + dUMP  (cytosol)
   Genes: hdu:HD_1473

29. 5,10-Methylenetetrahydrofolate:dUMP C-methyltransferase, EC 2.1.1.45
   5-10-Methylenetetrahydrofolate + dUMP -> Dihydrofolate + dTMP  (cytosol)
   Genes: hdu:HD_1005

30. 5'-nucleotidase (dTMP), EC 3.1.3.35, 3.1.3.5
   dTMP + H2O -> Thymidine + Phosphate  (cytosol)
   Genes: amt:Amet_0542 or hdu:HD_0758 or hdu:HD_1029 or bih:BIP78_1623 or asi:ASU2_03130

31. ATP:thymidine 5'-phosphotransferase, EC 2.7.1.21
   Thymidine + ATP <-> dTMP + ADP + H+  (cytosol)
   Genes: hdu:HD_1473

32. ATP:dUMP phosphotransferase, EC 2.7.4.4, 2.7.4.9
   ATP + H+ + dUMP <-> ADP + dUDP  (cytosol)
   Genes: hdu:HD_1933

33. 2'-Deoxyuridine 5'-diphosphate:oxidized-thioredoxin, EC 1.17.4.1
   UDP + trdrd <-> dUDP + H2O + trdox  (cytosol)
   Genes: hdu:HD_1731 or hdu:HD_1732

34. dUTP:cytidine 5'-phosphotransferase, EC 2.7.1.48
   dUTP + Cytidine <-> CMP + H+ + dUDP  (cytosol)
   Genes: hdu:HD_1660

35. Dudp Phosphotransferase, EC 2.7.4.6
   ATP + dUDP <-> ADP + dUTP  (cytosol)
   Genes: hdu:HD_1053

36. Thioredoxin Reductase (Nadph), EC 1.6.4.5, 1.8.1.9
   NADPH + H+ + trdox <-> NADP + trdrd  (cytosol)
   Genes: hdu:HD_0333 or mmin:MMIN_38450 or sali:L593_11230 or haly:HYG82_07210

37. Cytidylate Kinase, EC 2.7.4.14, 2.7.4.25
   ATP + H+ + dCMP <-> ADP + dCDP  (cytosol)
   Genes: hdu:HD_1351

38. dGTP:cytidine 5'-phosphotransferase, EC 2.7.1.48
   dGTP + Cytidine <-> CMP + H+ + dGDP  (cytosol)
   Genes: hdu:HD_1660

39. Cytidine Deaminase, EC 3.5.4.5
   H2O + H+ + Cytidine <-> NH3 + Uridine  (cytosol)
   Genes: hdu:HD_0979

40. 5,6-Dihydrouracil:NAD+ oxidoreductase, EC 1.3.1.1
   Hydrouracil + NAD <-> NADH + H+ + Uracil  (cytosol)
   Genes: aman:B6F84_04535

41. 2',3'-Cyclic UMP 3'-nucleotidohydrolase, EC 3.1.4.16
   2',3'-Cyclic UMP + H2O <-> 3'-UMP + H+  (cytosol)
   Genes: amt:Amet_0542

42. 3'-nucleotidase (3'-UMP), EC 3.1.3.6
   H2O + 3'-UMP -> Phosphate + Uridine  (cytosol)
   Genes: amt:Amet_0542

43. Cytidine-5'-Monophosphate Phosphohydrolase, EC 3.1.3.5, 3.1.3.91
   H2O + CMP -> Cytidine + Phosphate  (cytosol)
   Genes: amt:Amet_0542 or hdu:HD_0758 or hdu:HD_1029 or bih:BIP78_1623 or asi:ASU2_03130

44. UTP:cytidine 5'-phosphotransferase, EC 2.7.1.48
   UTP + Cytidine <-> UDP + CMP + H+  (cytosol)
   Genes: hdu:HD_1660

45. ATP:cytidine 5'-phosphotransferase, EC 2.7.1.-, 2.7.1.213, 2.7.1.48
   ATP + Cytidine <-> ADP + CMP + H+  (cytosol)
   Genes: hdu:HD_1660

46. GTP:cytidine 5'-phosphotransferase, EC 2.7.1.-, 2.7.1.48
   GTP + Cytidine <-> GDP + CMP + H+  (cytosol)
   Genes: hdu:HD_1660

47. 2',3'-Cyclic CMP 3'-nucleotidohydrolase, EC 3.1.4.16
   2',3'-Cyclic CMP + H2O <-> 3'-CMP + H+  (cytosol)
   Genes: amt:Amet_0542

48. 3'-nucleotidase (3'-cMP), EC 3.1.3.6
   H2O + 3'-CMP -> Phosphate + Cytidine  (cytosol)
   Genes: amt:Amet_0542

49. (S)-Dihydroorotate:Nad+ Oxidoreductase, EC 1.3.1.14, 1.3.3.2
   S-Dihydroorotate + NAD <-> Orotate + NADH + H+  (cytosol)
   Genes: metc:MTCT_1105 or cml:BN424_1712

50. (S)-dihydroorotate:quinone oxidoreductase, EC 1.3.5.2
   S-Dihydroorotate + Chinone <-> Orotate + Quinol  (cytosol)
   Genes: hdu:HD_1626

51. OPRT, EC 2.4.2.10
   PPi + H+ + Orotidylic acid <-> PRPP + Orotate  (cytosol)
   Genes: hdu:HD_1759

52. CARBPSYN-RXN, EC 6.3.5.5
   H2O + 2 ATP + L-Glutamine + H2CO3 -> 2 ADP + Phosphate + L-Glutamate + 2 H+ + Carbamoylphosphate  (cytosol)
   Genes: haxi:HAALTHF_04080n or hdu:HD_0233 or hdu:HD_0235

53. ODCase, EC 4.1.1.23
   Orotidylic acid + H+ -> CO2 + UMP  (cytosol)
   Genes: hdu:HD_1356

54. 5-Methylcytosine aminohydrolase, EC 3.5.4.1
   5-Methylcytosine + H2O + H+ <-> Thymine + NH3  (cytosol)
   Genes: bbay:A4V04_06110

55. 5,6-Dihydrothymine:NAD+ oxidoreductase, EC 1.3.1.1
   Dihydrothymine + NAD <-> NADH + H+ + Thymine  (cytosol)
   Genes: aman:B6F84_04535

56. Cytosine aminohydrolase, EC 3.5.4.1
   Cytosine + H2O + H+ -> NH3 + Uracil  (cytosol)
   Genes: bbay:A4V04_06110

57. Udpglucose Pyrophosphohydrolase, EC 3.6.1.45, 3.6.1.8, 3.6.1.9
   H2O + UDP-glucose -> 2 H+ + Glucose-1-phosphate + UMP  (cytosol)
   Genes: hdu:HD_1468

58. ATP:UDP phosphotransferase, EC 2.7.4.6
   ATP + UDP <-> ADP + UTP  (cytosol)
   Genes: hdu:HD_1053

59. CTP aminohydrolase, EC 3.5.4.13
   CTP + H2O + H+ <-> UTP + NH3  (cytosol)
   Genes: hdu:HD_1661

60. CTP synthase, EC 6.3.4.2
   H2O + ATP + L-Glutamine + UTP -> ADP + Phosphate + L-Glutamate + CTP + 2 H+  (cytosol)
   Genes: hhm:BN341_18130 or hdu:HD_0373

61. Ctp Diphosphohydrolase (Diphosphate-Forming), EC 3.6.1.-, 3.6.1.65, 3.6.1.8
   CTP + H2O -> PPi + CMP + 2 H+  (cytosol)
   Genes: hdu:HD_1468

62. ATP:CDP phosphotransferase, EC 2.7.4.6
   ATP + CDP <-> ADP + CTP  (cytosol)
   Genes: hdu:HD_1053

63. Utp:Ammonia Ligase (Adp-Forming), EC 6.3.4.2
   ATP + NH3 + UTP -> ADP + Phosphate + CTP + 2 H+  (cytosol)
   Genes: hhm:BN341_18130 or hdu:HD_0373

64. Uridine triphosphate pyrophosphohydrolase, EC 3.6.1.19, 3.6.1.8
   H2O + UTP -> PPi + 2 H+ + UMP  (cytosol)
   Genes: hdu:HD_1468

65. Atp:2'-Deoxy-5-Hydroxymethylcytidine-5'-Diphosphate Phosphotransferase, EC 2.7.4.6
   2'-Deoxy-5-hydroxymethylcytidine-5'-diphosphate + ATP <-> 2'-Deoxy-5-hydroxymethylcytidine-5'-triphosphate + ADP  (cytosol)
   Genes: hdu:HD_1053

66. Cytidylate Kinase, EC 2.7.4.14, 2.7.4.25
   ATP + CMP + H+ <-> ADP + CDP  (cytosol)
   Genes: hdu:HD_1351